Clusters of the STRING functional association network
Organism: Capsicum annuum

XPC-binding domain, and Ubiquilin: T459_10624, T459_28147, T459_22191, T459_11508, T459_04200
Mixed, incl. Peptidase family C78, and Nedd8-like ubiquitin: T459_27991, T459_33036, T459_30372, T459_20688, T459_17944, T459_11582
Mixed, incl. STELLO-like, and Ubiquitin carboxyl-terminal hydrolase, family 1: T459_02567, T459_28148, T459_18993, T459_17337, T459_00696
Ubiquitin-conjugating enzyme E2, and Ubiquitin activating enzyme activity: T459_21821, T459_09681, T459_14778, T459_22614, T459_26238, T459_24728, T459_03409, T459_31412, T459_20788, T459_06395, T459_06963, T459_10995, T459_00261, T459_13305, T459_00954, T459_15464, T459_17913, T459_18553, T459_17723, T459_20588, T459_34689, T459_32572, T459_30275, T459_30419, T459_31388, T459_28492, T459_25175, T459_26261, T459_22676, T459_23508, T459_21948, T459_20979, T459_18363, T459_13962, T459_13910, T459_14547, T459_14587, T459_12198, T459_10994, T459_04695, T459_04773, T459_00174, T459_01855, T459_02252, T459_15964
Mixed, incl. Synthesis of active ubiquitin: roles of E1 and E2 enzymes, and Ubiquitin activating enzyme activity: T459_21821, T459_09681, T459_14778, T459_22614, T459_26238, T459_31412, T459_20788, T459_06395, T459_06963, T459_10995, T459_00261, T459_13305, T459_15464, T459_17913, T459_18553, T459_17723, T459_34689, T459_32572, T459_30275, T459_30419, T459_31388, T459_28492, T459_26261, T459_23508, T459_21948, T459_20979, T459_18363, T459_13962, T459_13910, T459_14587, T459_12198, T459_10994, T459_04695, T459_04773, T459_00174, T459_01855, T459_02252
Mixed, incl. Synthesis of active ubiquitin: roles of E1 and E2 enzymes, and Ubiquitin activating enzyme activity: T459_21821, T459_09681, T459_14778, T459_22614, T459_26238, T459_31412, T459_06395, T459_06963, T459_10995, T459_00261, T459_13305, T459_15464, T459_17913, T459_18553, T459_17723, T459_34689, T459_32572, T459_30275, T459_30419, T459_31388, T459_28492, T459_23508, T459_13910, T459_14587, T459_12198, T459_10994, T459_04695, T459_04773, T459_01855
Synthesis of active ubiquitin: roles of E1 and E2 enzymes, and Ubiquitin activating enzyme activity: T459_21821, T459_09681, T459_22614, T459_31412, T459_06395, T459_06963, T459_10995, T459_00261, T459_13305, T459_15464, T459_17913, T459_18553, T459_17723, T459_34689, T459_32572, T459_31388, T459_28492, T459_23508, T459_13910, T459_12198, T459_10994, T459_04773, T459_01855
Synthesis of active ubiquitin: roles of E1 and E2 enzymes, and Ubiquitin activating enzyme activity: T459_09681, T459_22614, T459_31412, T459_06963, T459_10995, T459_15464, T459_17913, T459_18553, T459_17723, T459_34689, T459_32572, T459_31388, T459_28492, T459_23508, T459_13910, T459_12198, T459_04773, T459_01855
Synthesis of active ubiquitin: roles of E1 and E2 enzymes, and Ubiquitin activating enzyme activity: T459_09681, T459_22614, T459_31412, T459_06963, T459_15464, T459_17913, T459_17723, T459_34689, T459_32572, T459_23508, T459_13910, T459_04773, T459_01855
Mixed, incl. S27a-like superfamily, and Ubiquitin-activating enzyme E1, SCCH domain: T459_09681, T459_22614, T459_31412, T459_17913, T459_01855
Histone ubiquitination, and Ubiquitin-activating enzyme E1, C-terminal: T459_06963, T459_17723, T459_34689, T459_23508, T459_13910, T459_04773
Ubiquitin-conjugating enzyme, and Regulation of stomatal movement: T459_10995, T459_18553, T459_31388, T459_28492, T459_12198
Synthesis of active ubiquitin: roles of E1 and E2 enzymes: T459_21821, T459_06395, T459_00261, T459_13305, T459_10994
Mixed, incl. Lys48-specific deubiquitinase activity, and ESCRT II complex: T459_00954, T459_25175, T459_22676, T459_14547, T459_15964
Mixed, incl. E3 ubiquitin-protein ligase HECTD1/TRIP12-like, and E3 ubiquitin-protein ligase UBR1-like: T459_32159, T459_32141, T459_24620, T459_06197, T459_13484, T459_11536, T459_18409, T459_01329, T459_33575, T459_29921, T459_27812, T459_25961, T459_22755, T459_22979, T459_22980, T459_23457, T459_23980, T459_16448, T459_16955, T459_17691, T459_12000, T459_08584, T459_10200, T459_01104, T459_01332, T459_01686
Mixed, incl. E3 ubiquitin-protein ligase HECTD1/TRIP12-like, and E3 ubiquitin-protein ligase UBR1-like: T459_32141, T459_13484, T459_11536, T459_18409, T459_01329, T459_33575, T459_25961, T459_22755, T459_22979, T459_22980, T459_23980, T459_16448, T459_16955, T459_12000, T459_08584, T459_10200, T459_01104, T459_01332, T459_01686
E3 ubiquitin-protein ligase UBR1-like, and E3 ubiquitin-protein ligase HECTD1/TRIP12-like: T459_32141, T459_13484, T459_18409, T459_01329, T459_25961, T459_22755, T459_22979, T459_22980, T459_23980, T459_16448, T459_16955, T459_08584, T459_01104, T459_01332
Carnosine N-methyltransferase, and E3 ubiquitin-protein ligase UBR1-like: T459_13484, T459_22979, T459_22980, T459_23980, T459_16955
Mixed, incl. Putative zinc finger in N-recognin (UBR box), and Ubiquitin-protein ligase E3A/B/C-like: T459_18409, T459_01329, T459_25961, T459_16448, T459_01104
Mixed, incl. Protein K63-linked ubiquitination, and Regulation of seed growth: T459_20456, T459_09540, T459_14355, T459_20060, T459_16945, T459_08501, T459_08502
Mixed, incl. COP9 signalosome, and Protein neddylation: T459_24383, T459_32507, T459_02840, T459_23935, T459_03256, T459_02965, T459_30937, T459_06289, T459_07962, T459_04402, T459_33008, T459_06981, T459_08163, T459_10561, T459_13232, T459_18285, T459_17965, T459_15963, T459_21075, T459_35758, T459_34914, T459_34443, T459_33858, T459_33857, T459_33789, T459_29469, T459_31054, T459_27970, T459_28375, T459_26396, T459_23283, T459_21556, T459_18926, T459_20592, T459_15958, T459_14881, T459_15607, T459_12886, T459_13178, T459_13208, T459_07123, T459_07136, T459_00128, T459_00129, T459_01338, T459_01914, T459_02194, T459_03603, E2
COP9 signalosome, and CPSF A subunit region: T459_24383, T459_32507, T459_03256, T459_07962, T459_04402, T459_08163, T459_13232, T459_18285, T459_17965, T459_21075, T459_35758, T459_34914, T459_34443, T459_33858, T459_33857, T459_33789, T459_31054, T459_27970, T459_26396, T459_23283, T459_15607, T459_12886, T459_13178, T459_13208, T459_07123, T459_07136, T459_01338, T459_02194, T459_03603
COP9 signalosome, and Zinc finger, RING-H2-type: T459_24383, T459_32507, T459_03256, T459_07962, T459_08163, T459_13232, T459_18285, T459_17965, T459_21075, T459_34914, T459_33858, T459_33857, T459_33789, T459_27970, T459_26396, T459_23283, T459_15607, T459_12886, T459_13178, T459_07123, T459_07136, T459_01338, T459_03603
COP9 signalosome: T459_24383, T459_03256, T459_13232, T459_18285, T459_17965, T459_21075, T459_34914, T459_33858, T459_33857, T459_33789, T459_27970, T459_26396, T459_15607, T459_12886, T459_07123, T459_07136, T459_01338
COP9 signalosome: T459_03256, T459_13232, T459_17965, T459_21075, T459_34914, T459_33858, T459_33857, T459_27970, T459_26396, T459_12886, T459_07136, T459_01338
COP9 signalosome: T459_03256, T459_13232, T459_17965, T459_21075, T459_01338
Mixed, incl. Mono-functional DNA-alkylating methyl methanesulfonate N-term, and Zinc finger, RING-H2-type: T459_32507, T459_07962, T459_08163, T459_23283, T459_13178, T459_03603
Protein neddylation, and Cullin protein, neddylation domain: T459_02840, T459_23935, T459_02965, T459_30937, T459_06981, T459_10561, T459_15963, T459_28375, T459_21556, T459_20592, T459_15958, T459_14881, T459_00128, T459_00129, T459_01914, E2
NEDD8 activating enzyme activity, and NEDD8 transferase activity: T459_02840, T459_30937, T459_06981, T459_15963, T459_28375, T459_21556, T459_20592, T459_15958, T459_00129, T459_01914
NEDD8 activating enzyme activity, and NEDD8 transferase activity: T459_02840, T459_30937, T459_21556, T459_20592, T459_15958
S-phase kinase-associated protein 1, and Cullin: T459_31861, T459_30133, T459_00681, T459_16471, T459_11855, T459_09666, T459_01585, T459_17740, T459_16804, T459_35644, T459_33306, T459_31836, T459_29821, T459_28403, T459_28402, T459_25746, T459_25788, T459_26329, T459_23805, T459_24409, T459_22013, T459_20129, T459_15765, T459_15766, T459_17739, T459_18015, T459_18304, T459_18510, T459_18583, T459_11735, T459_11903, T459_08375, T459_09253, T459_09383, T459_04194, T459_01130, T459_01609, T459_02786, T459_03655, Skp1
S-phase kinase-associated protein 1, and Cullin: T459_31861, T459_30133, T459_00681, T459_16471, T459_11855, T459_09666, T459_01585, T459_17740, T459_16804, T459_35644, T459_31836, T459_29821, T459_28403, T459_28402, T459_25788, T459_26329, T459_24409, T459_20129, T459_15765, T459_15766, T459_17739, T459_18015, T459_18510, T459_18583, T459_11735, T459_11903, T459_08375, T459_09253, T459_04194, T459_01130, T459_01609, T459_02786, T459_03655, Skp1
S-phase kinase-associated protein 1, and Cullin: T459_00681, T459_16471, T459_11855, T459_01585, T459_17740, T459_16804, T459_35644, T459_31836, T459_29821, T459_28403, T459_28402, T459_25788, T459_24409, T459_20129, T459_15765, T459_15766, T459_17739, T459_18015, T459_18510, T459_18583, T459_11735, T459_11903, T459_08375, T459_09253, T459_01130, T459_01609, T459_03655, Skp1
S-phase kinase-associated protein 1, and Cullin: T459_16471, T459_11855, T459_16804, T459_35644, T459_31836, T459_28403, T459_25788, T459_15765, T459_15766, T459_18015, T459_18510, T459_18583, T459_11735, T459_01130, T459_01609, Skp1
Mixed, incl. Cullin, conserved site, and Cullin family: T459_16804, T459_28403, T459_25788, T459_15765, T459_15766, T459_18015, T459_18583, Skp1
Phosphatidylinositol 3-kinase binding, and Found in Skp1 protein family: T459_16471, T459_18510, T459_11735, T459_01130, T459_01609
Skp1 family, dimerisation domain, and RING-H2 finger protein ATL20-22-like: T459_00681, T459_01585, T459_17740, T459_29821, T459_28402, T459_24409, T459_20129, T459_17739, T459_11903, T459_08375, T459_09253, T459_03655
Skp1 family, dimerisation domain, and Cullin protein neddylation domain: T459_01585, T459_17740, T459_29821, T459_28402, T459_20129, T459_11903, T459_08375
Mixed, incl. ICP0-binding domain of Ubiquitin-specific protease 7, and WD-repeat protein SPA1/2/3/4: T459_34136, T459_20633, T459_34144, T459_32806, T459_29998, T459_30967, T459_28459, T459_26104, T459_23952, T459_11616, T459_07565, T459_04297
Ubiquitin-specific protease C-terminal, and WD-repeat protein SPA1/2/3/4: T459_20633, T459_34144, T459_29998, T459_26104, T459_04297
